Other Amino Acid Metabolism in Nocardia brasiliensis ATCC 700358 HUJEG 1
Subsystem of EMBL GEMs Nocardia brasiliensis ATCC 700358 HUJEG 1, a genome-scale metabolic model of Nocardia brasiliensis ATCC 700358 HUJEG 1. It holds 4 reactions and 5 genes.
The model file names no subsystems; reactions are grouped by the subsystem or pathway that their identifiers have in BiGG, VMH, KEGG or MetaCyc, so a group may be only a fragment of its pathway.

1. Amidase, EC 3.5.1.4
   H2O + Acetamide → Acetate + Ammonium  (cytosol)
   Genes: WP_014982757.1

2. Choline dehydrogenase, EC 1.1.1.1
   Choline + NAD+ → Betaine aldehyde + H+ + NADH  (cytosol)
   Genes: WP_014982859.1 or WP_014984839.1 or WP_014985090.1

3. D amino acid oxidase, EC 1.4.3.3
   D-Alanine + H2O + O2 → Hydrogen peroxide + Ammonium + Pyruvate  (cytosol)
   Genes: WP_014986882.1

4. NH4OH dissociation
   H+ + Ammonium hydroxide ⇌ H2O + Ammonium  (cytosol)